Gut microbiome atlas model msp_0300: One carbon pool by folate
Organism: unclassified Prevotellaceae (metagenomic species pangenome msp_0300)
17 reactions.
The model file names no subsystems; reactions are grouped by the subsystem or pathway that their identifiers have in BiGG, VMH, KEGG or MetaCyc, so a group may be only a fragment of its pathway.

reaction | equation | compartment | EC | gene rule | PMID
rxn00684: 5,6,7,8-Tetrahydrofolate:NAD+ oxidoreductase | NADH + H+ + Dihydrofolate → NAD + Tetrahydrofolate | cytosol | 1.5.1.3 | - | -
rxn00690: Formate:tetrahydrofolate ligase (ADP-forming) | ATP + Formate + Tetrahydrofolate → ADP + Phosphate + 10-Formyltetrahydrofolate | cytosol | 3.5.4.9, 6.3.4.3 | - | -
rxn01211: 5,10-Methenyltetrahydrofolate 5-hydrolase(decyclizing) | H2O + 5-10-Methenyltetrahydrofolate ⇌ H+ + 10-Formyltetrahydrofolate | cytosol | 3.5.4.9, 6.3.4.3 | - | -
rxn06538: 10-Formyltetrahydrofolate:L-methionyl-tRNA N-formyltransferase | 10-Formyltetrahydrofolate + L-Methionyl-tRNA → H+ + Tetrahydrofolate + N-Formylmethionyl-tRNA | cytosol | 2.1.2.9 | - | -
rxn12649: dihydrofolate reductase | 2 NADP + Tetrahydrofolate → 2 NADPH + 2 H+ + Folate | cytosol | 1.5.1.3 | - | -
rxn14120: 5,6,7,8-Tetrahydrofolate:NAD+ oxidoreductase | 2 NAD + Tetrahydrofolate ⇌ 2 NADH + 2 H+ + Folate | cytosol | 1.5.1.3 | - | -
rxn00686: 5,6,7,8-Tetrahydrofolate:NADP+ oxidoreductase | NADPH + H+ + Dihydrofolate → NADP + Tetrahydrofolate | cytosol | 1.5.1.3 | - | -
rxn00907: 5,10-methylenetetrahydrofolate:NADP+ oxidoreductase | NADP + 5-10-Methylenetetrahydrofolate ⇌ NADPH + 5-10-Methenyltetrahydrofolate | cytosol | 1.5.1.5 | - | -
rxn01652: S-Aminomethyldihydrolipoylprotein:(6S)-tetrahydrofolate | H2O + 5-10-Methenyltetrahydrofolate ⇌ H+ + 5-Formyltetrahydrofolate | cytosol | 2.1.2.10 | - | -
rxn01653: 5-Formyltetrahydrofolate cyclo-ligase (ADP-forming) | ATP + 5-Formyltetrahydrofolate → ADP + Phosphate + 5-10-Methenyltetrahydrofolate | cytosol | 6.3.3.2 | - | -
rxn03005 | H2O + 5-10-Methenyltetrahydrofolate + GAR → 2 H+ + Tetrahydrofolate + N-Formyl-GAR | cytosol | 2.1.2.2 | - | -
rxn02283: 5-Formyltetrahydrofolate:L-glutamate N-formiminotransferase | L-Glutamate + 5-Formyltetrahydrofolate → H+ + Tetrahydrofolate + N-Formyl-L-glutamate | cytosol | 2.1.2.5 | - | -
rxn00910: 5-methyltetrahydrofolate:NADP+ oxidoreductase | NADPH + H+ + 5-10-Methylenetetrahydrofolate → NADP + 5-Methyltetrahydrofolate | cytosol | 1.5.1.20, 1.7.99.5 | - | -
rxn01601: Dihydrofolate:NAD+ oxidoreductase | NAD + Dihydrofolate → NADH + H+ + Folate | cytosol | 1.5.1.3 | - | -
rxn01602: Dihydrofolate:NADP+ oxidoreductase | NADP + Dihydrofolate → NADPH + H+ + Folate | cytosol | 1.5.1.3 | - | -
rxn01654: 5-Formiminotetrahydrofolate ammonia-lyase (cyclizing) | 2 H+ + 5-Formiminotetrahydrofolate → NH3 + 5-10-Methenyltetrahydrofolate | cytosol | 4.3.1.4 | - | -
rxn04954: 5-methyltetrahydrofolate:NAD+ oxidoreductase | NADH + H+ + 5-10-Methylenetetrahydrofolate → NAD + 5-Methyltetrahydrofolate | cytosol | 1.5.1.20 | - | -